Fatty acid beta-oxidation in Deinococcus irradiatisoli

Class: Lipid metabolism. Proteins placed by automatic annotation (unreviewed entries).

Member: 3-hydroxyacyl-CoA dehydrogenase (EC 1.1.1.35). Genes: DKM44_03570 (A0A2Z3JEL7)
  a (3S)-3-hydroxyacyl-CoA + NAD(+) = a 3-oxoacyl-CoA + NADH + H(+) [RHEA:22432]
